Glycosaminoglycan biosynthesis - keratan sulfate - Eurytemora carolleeae
KEGG pathway eaf00533
Organism: Eurytemora carolleeae (Eukaryotes > Animals > other Arthropods > Crustaceans)
Genes are placed on KEGG's reference pathway by orthology. The organism may not use every step.
Class: Metabolism > Glycan biosynthesis and metabolism

Keratan sulfate (KS) is a glycosaminoglycan with the basic disaccharide unit of N-acetyllactosamine, Gal(b1-4)GlcNAc(b1-3), with sulfate esters at C-6 of GlcNAc and Gal residues. There are two types of KS distinguished by the protein linkage: type I for N-linked via the N-glycan core structure and type II for O-linked via the O-glycan core 2 structure.

Genes
  FucT6 (111700035): alpha-(1,6)-fucosyltransferase [K00717; EC 2.4.1.68]
  111706179: beta-1,4-galactosyltransferase 1 [K07966; EC 2.4.1.22, 2.4.1.90, 2.4.1.38, 2.4.1.-]
  111706000: beta-1,4-galactosyltransferase 4 [K07967; EC 2.4.1.22, 2.4.1.90, 2.4.1.38, 2.4.1.-]
